Tetrahydrofolate interconversion in Gossypium tomentosum

Class: One-carbon metabolism. Proteins placed by automatic annotation (unreviewed entries).

Member: glycine hydroxymethyltransferase (EC 2.1.2.1). Genes: ES332_D12G246000v1 (A0A5D2IE59), ES332_D11G216900v1 (A0A5D2IQ99), ES332_D11G240000v1 (A0A5D2ISN1), ES332_D10G164700v1 (A0A5D2J4P8), ES332_D10G171100v1 (A0A5D2J4X6), ES332_D09G237400v1 (A0A5D2JL13), ES332_D06G112800v1 (A0A5D2KHR8), ES332_D06G129900v1 (A0A5D2KIR3), ES332_D05G049300v1 (A0A5D2KR81), ES332_D05G254300v1 (A0A5D2KZ84), ES332_D04G200200v1 (A0A5D2LFZ5), ES332_D02G105200v1 (A0A5D2LVH1), ES332_D02G109600v1 (A0A5D2LVM6), ES332_D02G267700v1 (A0A5D2M284), ES332_A13G168600v1 (A0A5D2MMA2), ES332_A12G278100v1 (A0A5D2N3S4), ES332_A11G235900v1 (A0A5D2NF10), ES332_A10G151200v1 (A0A5D2NRJ5), ES332_A09G236600v1 (A0A5D2P6Y6), ES332_A06G103900v1 (A0A5D2Q597), ES332_A05G047800v1 (A0A5D2QAY3), ES332_A05G250000v1 (A0A5D2QK06), ES332_A04G161900v1 (A0A5D2R041), ES332_A03G116800v1 (A0A5D2R8J9), ES332_A03G143900v1 (A0A5D2RA91), ES332_A03G229000v1 (A0A5D2RB06), ES332_A02G097900v1 (A0A5D2RGI0), ES332_A02G129800v1 (A0A5D2RGR6), ES332_A02G092600v1 (A0A5D2RGS2), ES332_A02G149800v1 (A0A5D2RHI6), ES332_A01G156500v1 (A0A5D2RR20)
  (6R)-5,10-methylene-5,6,7,8-tetrahydrofolate + glycine + H2O = (6S)-5,6,7,8-tetrahydrofolate + L-serine [RHEA:15481]
Member: methylenetetrahydrofolate reductase (NADH) (EC 1.5.1.54); methylenetetrahydrofolate reductase [NAD(P)H] (EC 1.5.1.20). Genes: ES332_D10G164300v1 (A0A5D2J4R3), ES332_D09G237200v1 (A0A5D2JLW3), ES332_A09G236400v1 (A0A5D2P7S7)
  (6S)-5-methyl-5,6,7,8-tetrahydrofolate + NAD(+) = (6R)-5,10-methylene-5,6,7,8-tetrahydrofolate + NADH + H(+) [RHEA:19821]
Member: formate--tetrahydrofolate ligase (EC 6.3.4.3). Genes: ES332_D04G019400v1 (A0A5D2L8Q4), ES332_A05G450300v1 (A0A5D2QVE6)
  (6S)-5,6,7,8-tetrahydrofolate + formate + ATP = (6R)-10-formyltetrahydrofolate + ADP + phosphate [RHEA:20221]
Other members. Genes: ES332_A10G151600v1 (A0A5D2NRQ7)
